One subsystem of modelc (27410/27410-2020-group-project-group-7_vibrio-natriegens), a genome-scale metabolic model of Vibrio natriegens NBRC 15636 = ATCC 14048 = DSM 759: 7 reactions and 6 genes.
The model file names no subsystems; reactions are grouped by the subsystem or pathway that their identifiers have in BiGG, VMH, KEGG or MetaCyc, so a group may be only a fragment of its pathway.

1. Menaquinone:FAD oxidoreductase
   FADH2 + Menaquinone 8 -> FAD + Menaquinol 8  (cytosol)
   Genes: WP_050571931.1

2. Formate Dehydrogenase (menaquinone-8) (periplasm) 2 protons, EC 1.2.2.1
   3 H+ [cytosol] + Menaquinone 8 [cytosol] + Formate [periplasm] -> Menaquinol 8 [cytosol] + CO2 [periplasm] + 2 H+ [periplasm]
   Genes: WP_014231814.1

3. Hydrogenase (menaquinone8: 2 protons)
   2 H+ [cytosol] + H2 [cytosol] + Menaquinone 8 [cytosol] -> Menaquinol 8 [cytosol] + 2 H+ [extracellular space]
   Genes: WP_014232403.1

4. NAD:FAD oxidoreductase
   FADH2 + 2 NAD+ + Ferredoxin (reduced form 4:2) <-> FAD + 2 NADH + Ferredoxin (oxidized form 4:2)  (cytosol)
   Genes: WP_020335253.1

5. Periplasmic Cytochromes Intracellular cytochrome electron transfer (proton coupled, 1 H+ in)
   H+ [cytosol] + Ferricytochrome c [cytosol] + Periplasmic cytochromes c type - reduced [periplasm] -> H+ [periplasm] + Ferrocytochrome C [cytosol] + Periplasmic cytochromes c type oxidized [periplasm]
   Genes: WP_020332901.1

6. Rubredoxin oxidoreductase
   NADH + 2 Rubredoxin oxidized -> H+ + NAD+ + 2 Rubredoxin reduced  (cytosol)
   Genes: WP_020334850.1

7. Rubredoxin oxygen reductase
   4 H+ + O2 + 4 Rubredoxin reduced -> 2 H2O + 4 Rubredoxin oxidized  (cytosol)

Subsystem: Energy Metabolism